One subsystem of EMBL GEMs Kitasatospora purpeofusca NRRL B 1817, a genome-scale metabolic model of Kitasatospora purpeofusca NRRL B 1817: 3 reactions and 4 genes.
The model file names no subsystems; reactions are grouped by the subsystem or pathway that their identifiers have in BiGG, VMH, KEGG or MetaCyc, so a group may be only a fragment of its pathway.

reaction | equation | compartment | EC | gene rule | PMID
Adenylate kinase (Inorganic triphosphate) | AMP + Inorganic triphosphate <=> ADP + Diphosphate | cytosol | 2.7.4.3 | WP_030393309.1 | -
CTP synthase  NH3 | ATP + Ammonium + UTP => ADP + CTP + 2 H+ + Phosphate | cytosol | 6.3.4.2 | WP_030391350.1 or OG715_RS30945 [WP_030396093_1] | -
5-Methylcytosine aminohydrolase | H+ + H2O + 5-Methylcytosine <=> Ammonium + Thymine | cytosol | 3.5.4.1 | WP_051740515.1 | -

Genes: WP_030393309.1, WP_030391350.1, OG715_RS30945, WP_051740515.1

Subsystem: Nucleotide Metabolism